MapMan bin: Protein homeostasis > proteolysis > serine-type peptidase activities > S8-class protease (subtilisin) families > protease (SBT6.1)
Species: Glycine max
Database: MapMan bin assignment (MapMan store resource 533)
Identifier: 19.4.2.1.6
Parent bin: Protein homeostasis > proteolysis > serine-type peptidase activities > S8-class protease (subtilisin) families

Genes assigned to this bin (2):
- LOC100797547 (subtilisin-like protease SBT6.1)
- LOC100819188 (subtilisin-like protease SBT6.1)
